Ighv1-39
Organism: Mus musculus (translated from human by orthology)
Evidence: text mining, prediction, high-throughput screens or automatic expansion of pathway diagrams; not curated as such by hand
Identifier: A0A075B5V5

Text-mined or predicted regulation:
- Runx1 regulates transcription of Ighv1-39 [PAZAR, DoRothEA confidence D; PMID 20019798]
- Transcription factors without a cited paper, each regulates transcription of Ighv1-39: Ctcf, Egr1, Ets1, Foxa1, Tal1, Tfap2c [PAZAR, DoRothEA confidence D]